Arginine and proline metabolism in Mus musculus
Subsystem of Mouse-GEM, a genome-scale metabolic model of Mus musculus, version 2.1.0. It holds 98 reactions and 55 genes.

reaction | equation | compartment | EC | gene rule | PMID
MAR00251: 2, 3-Diketo-5-Methylthio-1-Phosphopentane Degradation Reaction | 2,3-diketo-5-methylthiopentyl-1-phosphate + H2O + O2 => 4-methylthio-2-oxobutanoic acid + formate + 2 H+ + Pi | cytosol | - | - | 2543672
MAR00442: D-Proline Oxidase, Perixosomal | D-proline + FAD => 1-pyrroline-2-carboxylate + FADH2 + H+ | peroxisome | 1.4.3.3 | Dao | 16141519
MAR01523: N4-Acetylaminobutanal:NAD+ Oxidoreductase, Mitochondrial | H2O + N4-acetylaminobutanal + NAD+ => 4-acetamidobutanoate + 2 H+ + NADH | mitochondria | 1.2.1.88 | Aldh2 or Aldh1b1 or Aldh4a1 | -
MAR01649: prolyl 4-hydroxylase (AKG) | AKG + O2 + proline => CO2 + succinate + trans-4-hydroxy-L-proline | endoplasmic reticulum | 1.14.11.2 | (P4ha1 and P4hb) or (P4ha2 and P4hb) | 12714038, 2543975, 3034602
MAR02023: L-Arginine, NADPH:Oxygen Oxidoreductase (Nitric-Oxide-Forming) | arginine + 2 NADPH + 2 O2 => citrulline + 2 H2O + 2 NADP+ + NO | cytosol | 1.14.13.39 | Nos2 or Nos1 or Nos3 | 11125020, 7515853
MAR03809: Carbamoyl-phosphate:L-ornithine carbamoyltransferase | citrulline + H+ + Pi <=> carbamoyl-phosphate + ornithine | mitochondria | 2.1.3.3 | Otc | 12788037, 893420
MAR03807: L-Ornithine:2-oxo-acid aminotransferase | AKG + ornithine <=> glutamate + L-glutamate 5-semialdehyde | mitochondria | 2.6.1.13 | Oat | 11465067, 3816496, 6819292
MAR03806: L-glutamate gamma-semialdehyde:NAD+ oxidoreductase | glutamate + 2 H+ + NADH <=> H2O + L-glutamate 5-semialdehyde + NAD+ | mitochondria | 1.2.1.88 | Aldh4a1 | 1286669, 2211729
MAR03820: 1-pyrroline-5-carboxylate hydration (spontaneous) | 1-pyrroline-5-carboxylate + H+ + H2O <=> L-glutamate 5-semialdehyde | mitochondria | - | - | 1286669, 2211729, 8621661
MAR03895: ATP:L-glutamate 5-phosphotransferase | ATP + glutamate => ADP + glutamyl-5-phosphate | mitochondria | 2.7.2.11 | Aldh18a1 | 10736367, 8761662
MAR03897: L-glutamate-5-semialdehyde:NADP+ 5-oxidoreductase (phosphorylating) | glutamyl-5-phosphate + H+ + NADPH => L-glutamate 5-semialdehyde + NADP+ + Pi | mitochondria | 1.2.1.41 | Aldh18a1 | 10736367, 8761662
MAR08416: acetyl-CoA:L-glutamate N-acetyltransferase | acetyl-CoA + glutamate => CoA + H+ + N-acetyl-L-glutamate | mitochondria | 2.3.1.1 | Nags | -
MAR03816: L-Arginine amidinohydrolase | arginine + H2O => ornithine + urea | cytosol | 3.5.3.1 | Arg1 | 12055339, 3583682, 743206, 9144563
MAR04212: L-ornithine carboxy-lyase (putrescine-forming) | H+ + ornithine => CO2 + putrescine | cytosol | 4.1.1.17 | Odc1 | 10623504, 15670771, 6853503, 8608396
MAR04075: S-adenosylmethioninamine:putrescine 3-aminopropyltransferase | putrescine + S-adenosylmethioninamine => 5-methylthioadenosine + H+ + spermidine | cytosol | 2.5.1.16 | Srm | 2730590, 3109311
MAR05384: S-methyl-5'-thioadenosine:phosphate S-methyl-5-thio-alpha-D-ribosyl-transferase | 5-methylthioadenosine + Pi => adenine + methylthioribose-1p | cytosol | 2.4.2.28 | Mtap | 1903946, 415762, 5378381, 7732755
MAR04077: S-adenosylmethioninamine:spermidine 3-aminopropyltransferase | S-adenosylmethioninamine + spermidine => 5-methylthioadenosine + H+ + spermine | cytosol | 2.5.1.16, 2.5.1.22 | Sms or Srm | 2730590, 3109311
MAR06929: diamine N-acetyltransferase (N1-acetylspermine) | CoA + H+ + N1-acetylspermine <=> acetyl-CoA + spermine | cytosol | 2.3.1.57 | Sat1 or Sat2 | 10978316
MAR06938: diamine N-acetyltransferase (N1-acetylspermidine) | CoA + H+ + N1-acetylspermidine <=> acetyl-CoA + spermidine | cytosol | 2.3.1.57 | Sat1 or Sat2 | 10978316
MAR06940: N8-acetylspermidine to spermidine conversion | CoA + H+ + N8-acetylspermidine <=> acetyl-CoA + spermidine | cytosol | - | - | -
MAR06956: N1,N12-diacetylspermine to N1-acetylspermine conversion | CoA + H+ + N1,N12-diacetylspermine <=> acetyl-CoA + N1-acetylspermine | cytosol | - | - | -
MAR06960: N1,N8-diacetylspermidine to N1-acetylspermidine conversion | CoA + H+ + N1,N8-diacetylspermidine <=> acetyl-CoA + N1-acetylspermidine | cytosol | - | - | -
MAR08603: acetyl-CoA:putrescine N-acetyltransferase | acetyl-CoA + putrescine => CoA + H+ + N-acetylputrescine | cytosol | 2.3.1.57 | Sat1 or Sat2 | -
MAR08604: N-Acetylputrescine:oxygen oxidoreductase(deaminating)(flavin-containing) | H2O + N-acetylputrescine + O2 => H+ + H2O2 + N4-acetylaminobutanal + NH3 | cytosol | 1.4.3.4 | Aoc1 or Maob or Aoc3 or Aoc2 or Maoa | -
MAR08605: N4-Acetylaminobutanal:NAD+ oxidoreductase | H2O + N4-acetylaminobutanal + NAD+ => 4-acetamidobutanoate + 2 H+ + NADH | cytosol | 1.2.1.3 | Aldh3a2 or Aldh2 or Aldh1b1 or Aldh9a1 or Aldh7a1 | -
MAR06961: N1-acetylspermidine:oxygen oxidoreductase (3-acetamidopropanal-forming) | H2O + N1-acetylspermidine + O2 => acetamidopropanal + H2O2 + putrescine | cytosol | 1.5.3.13, 1.5.3.16 | Smox or Paox | 11454677, 9359869
MAR08606: Putrescine:oxygen oxidoreductase (deaminating) | H2O + O2 + putrescine => 4-aminobutanal + H+ + H2O2 + NH3 | cytosol | 1.4.3.22 | Aoc1 or Aoc2 | -
MAR06958: N1-acetylspermine:oxygen oxidoreductase (3-acetamidopropanal-forming) | H2O + N1-acetylspermine + O2 => acetamidopropanal + H2O2 + spermidine | cytosol | 1.5.3.13, 1.5.3.16 | Smox or Paox | 11454677, 9359869
MAR06941: primary-amine oxidase (spermidine) | H2O + O2 + spermidine => H+ + H2O2 + NH3 + spermidine monoaldehyde 1 | cytosol | 1.4.3.21, 1.4.3.22 | Aoc1 or Aoc3 or Aoc2 | 10047787, 7040832
MAR06947: primary-amine oxidase (spermidine monoaldehyde 1) | H2O + O2 + spermidine monoaldehyde 1 => H+ + H2O2 + NH3 + spermidine dialdehyde | cytosol | 1.4.3.21, 1.4.3.22 | Aoc1 or Aoc3 or Aoc2 | 7040832, 10047787
MAR06953: fatty acyl-CoA reductase (spermidine monoaldehyde 1) | H2O + NAD+ + spermidine monoaldehyde 1 => 2 H+ + NADH + putreanine | cytosol | 1.2.1.- | Far1 | 7040832, 10047787
MAR06944: primary-amine oxidase (spermidine) | H2O + O2 + spermidine => H+ + H2O2 + NH3 + spermidine monoaldehyde 2 | cytosol | 1.4.3.21, 1.4.3.22 | Aoc1 or Aoc3 or Aoc2 | 7040832, 10047787
MAR06950: primary-amine oxidase (spermidine monoaldehyde 2) | H2O + O2 + spermidine monoaldehyde 2 => H+ + H2O2 + NH3 + spermidine dialdehyde | cytosol | 1.4.3.21, 1.4.3.22 | Aoc1 or Aoc3 or Aoc2 | 10047787, 7040832
MAR06954: spermidine monoaldehyde 2 oxidation | H2O + NAD+ + spermidine monoaldehyde 2 => 2 H+ + isoputreanine + NADH | cytosol | 1.2.1.- | Aldh8a1 or Far1 | 7040832, 10047787
MAR06965: spermidine:NAD+ oxidoreductase | dehydrospermidine + H+ + NADH <=> NAD+ + spermidine | cytosol | 2.5.1.46 | Dhps | 9188485
MAR06967: deoxyhypusine synthase (1,3-diaminopropane) | 1,3-diaminopropane + deoxyhypusine <=> lysine + spermidine | cytosol | 2.5.1.46 | Dhps | 9188485
MAR06931: primary-amine oxidase (spermine) | H2O + O2 + spermine => H+ + H2O2 + NH3 + spermine monoaldehyde | cytosol | 1.4.3.21, 1.4.3.22 | Aoc1 or Aoc3 or Aoc2 | 7040832, 10047787
MAR06934: primary-amine oxidase (spermine monoaldehyde) | H2O + O2 + spermine monoaldehyde => H+ + H2O2 + NH3 + spermine dialdehyde | cytosol | 1.4.3.21, 1.4.3.22 | Aoc1 or Aoc3 or Aoc2 | 10047787, 7040832
MAR06973: spermic acid 1 reduction | 2 H+ + NADH + spermic acid 1 <=> H2O + NAD+ + spermine monoaldehyde | cytosol | 1.2.1.- | Aldh8a1 or Far1 | 10047787, 7040832
MAR08425: N2-Acetyl-L-ornithine amidohydrolase | H2O + N-acetylornithine <=> acetate + ornithine | cytosol | 3.5.1.14 | Acy1 | -
MAR03819: 1-pyrroline-5-carboxylate hydration (spontaneous) | 1-pyrroline-5-carboxylate + H+ + H2O <=> L-glutamate 5-semialdehyde | cytosol | - | - | -
MAR03832: L-Arginine iminohydrolase | arginine + H2O => citrulline + H+ + NH3 | cytosol | 3.5.3.6 | - | -
MAR03833: L-Proline:NADP+ 5-oxidoreductase | 1-pyrroline-5-carboxylate + 2 H+ + NADPH => NADP+ + proline | cytosol | 1.5.1.2 | Pycr3 or Pycr2 | 12514185, 2722838, 3768405, 6250440
MAR04776: L-Proline,2-oxoglutarate:oxygen oxidoreductase (4-hydroxylating) | AKG + O2 + proline => CO2 + succinate + trans-4-hydroxy-L-proline | cytosol | 1.14.11.2 | P4ha2 or P4ha1 or P4ha3 | -
MAR04778: trans-4-Hydroxy-L-proline:NAD+ 5-oxidoreductase | NAD+ + trans-4-hydroxy-L-proline => 2 H+ + L-1-pyrroline-3-hydroxy-5-carboxylate + NADH | cytosol | 1.5.1.2 | Pycr3 or Pycr2 or Pycr1 | 12514185, 3768405, 6250440, 675382
MAR04780: trans-4-Hydroxy-L-proline:NADP+ 5-oxidoreductase | NADP+ + trans-4-hydroxy-L-proline => 2 H+ + L-1-pyrroline-3-hydroxy-5-carboxylate + NADPH | cytosol | 1.5.1.2 | Pycr3 or Pycr2 or Pycr1 | 12514185, 3768405, 6250440, 675382
MAR03835: L-Proline:NAD+ 5-oxidoreductase | 1-pyrroline-5-carboxylate + 2 H+ + NADH => NAD+ + proline | cytosol | 1.5.1.2 | Pycr3 or Pycr2 | 12376638, 12514185, 16730026, 3768405, 6250440, 9003320
MAR03956: carbonate hydro-lyase (carbon-dioxide-forming) | CO2 + H2O <=> H+ + HCO3- | mitochondria | 4.2.1.1 | Ca5b or Ca5a | -
MAR04073: adenosylmethionine decarboxylase (SAM) | H+ + SAM => CO2 + S-adenosylmethioninamine | cytosol | 4.1.1.50 | Amd2 | 1764068
MAR04190: L-arginine,NADPH:oxygen oxidoreductase (N-(omega)-hydroxyarginine-forming) | arginine + H+ + NADPH + O2 <=> H2O + N-(omega)-hydroxyarginine + NADP+ | cytosol | 1.14.13.39 | Nos2 or Nos1 or Nos3 | 11125020, 7515853
MAR03993: N-(omega)-Hydroxyarginine,NADPH:oxygen oxidoreductase (nitric-oxide-forming) | 2 N-(omega)-hydroxyarginine + NADPH + 2 O2 => 2 citrulline + H+ + 2 H2O + NADP+ + 2 NO | cytosol | 1.14.13.39 | Nos2 or Nos1 or Nos3 | -
MAR04191: L-arginine carboxy-lyase (agmatine-forming) | arginine + H+ => agmatine + CO2 | mitochondria | 4.1.1.19 | - | 10800966, 14738999
MAR04424: Agmatine amidinohydrolase | agmatine + H2O => putrescine + urea | mitochondria | 3.5.3.11 | Agmat | 11804860, 14648699
MAR04422: L-ornithine carboxy-lyase (putrescine-forming) | H+ + ornithine => CO2 + putrescine | extracellular | 4.1.1.17 | Odc1 | 10623504, 15670771, 6853503, 8608396
MAR04423: Putrescine:oxygen oxidoreductase (deaminating) | H2O + O2 + putrescine => 4-aminobutanal + H+ + H2O2 + NH3 | extracellular | 1.4.3.10, 1.4.3.21, 1.4.3.22 | Aoc1 or Aoc3 or Aoc2 | 12072962, 15795708, 17006978, 6403048
MAR04583: S-Adenosyl-L-methionine:guanidinoacetate N-methyltransferase | creatine + H+ + SAH <=> guanidinoacetate + SAM | cytosol | 2.1.1.2 | Gamt | 11165387, 12969151, 13192118, 15465786, 8547310
MAR06932: primary-amine oxidase (spermine) | H2O + O2 + spermine => H+ + H2O2 + NH3 + spermine monoaldehyde | extracellular | 1.4.3.21, 1.4.3.22 | Aoc1 or Aoc3 or Aoc2 | 7040832, 10047787
MAR06935: primary-amine oxidase (spermine monoaldehyde) | H2O + O2 + spermine monoaldehyde => H+ + H2O2 + NH3 + spermine dialdehyde | extracellular | 1.4.3.21, 1.4.3.22 | Aoc1 or Aoc3 or Aoc2 | 10047787, 7040832
MAR06942: primary-amine oxidase (spermidine) | H2O + O2 + spermidine => H+ + H2O2 + NH3 + spermidine monoaldehyde 1 | extracellular | 1.4.3.21, 1.4.3.22 | Aoc1 or Aoc3 or Aoc2 | 10047787, 7040832
MAR06948: primary-amine oxidase (spermidine monoaldehyde 1) | H2O + O2 + spermidine monoaldehyde 1 => H+ + H2O2 + NH3 + spermidine dialdehyde | extracellular | 1.4.3.21, 1.4.3.22 | Aoc1 or Aoc3 or Aoc2 | 7040832, 10047787
MAR06945: primary-amine oxidase (spermidine) | H2O + O2 + spermidine => H+ + H2O2 + NH3 + spermidine monoaldehyde 2 | extracellular | 1.4.3.21, 1.4.3.22 | Aoc1 or Aoc3 or Aoc2 | 7040832, 10047787
MAR06951: primary-amine oxidase (spermidine monoaldehyde 2) | H2O + O2 + spermidine monoaldehyde 2 => H+ + H2O2 + NH3 + spermidine dialdehyde | extracellular | 1.4.3.21, 1.4.3.22 | Aoc1 or Aoc3 or Aoc2 | 10047787, 7040832
MAR06955: 4-aminobutanal to 1-pyrroline conversion | 1-pyrroline + H2O <=> 4-aminobutanal | mitochondria | - | - | 7040832, 10047787
MAR04605: 4-Aminobutyraldehyde:NAD+ oxidoreductase | 4-aminobutanal + H2O + NADP+ => 4-aminobutyrate + 2 H+ + NADPH | mitochondria | 1.2.1.3 | Aldh3a2 or Aldh2 or Aldh1b1 or Aldh9a1 or Aldh7a1 | 10467734, 11790142, 4817964, 8155713, 8645224, 8786138
MAR06957: N1,N12-diacetylspermine to N1-acetylspermine conversion | CoA + H+ + N1,N12-diacetylspermine <=> acetyl-CoA + N1-acetylspermine | peroxisome | - | - | -
MAR06930: diamine N-acetyltransferase (N1-acetylspermine) | CoA + H+ + N1-acetylspermine <=> acetyl-CoA + spermine | peroxisome | 2.3.1.57 | Sat1 or Sat2 | 10978316
MAR06939: diamine N-acetyltransferase (N1-acetylspermidine) | CoA + H+ + N1-acetylspermidine <=> acetyl-CoA + spermidine | peroxisome | 2.3.1.57 | Sat1 or Sat2 | 10978316
MAR06943: primary-amine oxidase (spermidine) | FAD + H2O + spermidine => FADH2 + H+ + NH3 + spermidine monoaldehyde 1 | peroxisome | 1.4.3.21, 1.4.3.22 | Aoc1 or Aoc3 or Aoc2 | 10047787, 7040832
MAR06949: primary-amine oxidase (spermidine monoaldehyde 1) | FAD + H2O + spermidine monoaldehyde 1 => FADH2 + H+ + NH3 + spermidine dialdehyde | peroxisome | 1.4.3.21, 1.4.3.22 | Aoc1 or Aoc3 or Aoc2 | 7040832, 10047787
MAR06946: primary-amine oxidase (spermidine) | FAD + H2O + spermidine => FADH2 + H+ + NH3 + spermidine monoaldehyde 2 | peroxisome | 1.4.3.21, 1.4.3.22 | Aoc1 or Aoc3 or Aoc2 | 7040832, 10047787
MAR06952: primary-amine oxidase (spermidine monoaldehyde 2) | FAD + H2O + spermidine monoaldehyde 2 => FADH2 + H+ + NH3 + spermidine dialdehyde | peroxisome | 1.4.3.21, 1.4.3.22 | Aoc1 or Aoc3 or Aoc2 | 10047787, 7040832
MAR06933: primary-amine oxidase (spermine) | FAD + H2O + spermine => FADH2 + H+ + NH3 + spermine monoaldehyde | peroxisome | 1.4.3.21, 1.4.3.22 | Aoc1 or Aoc3 or Aoc2 | 7040832, 10047787
MAR06936: primary-amine oxidase (spermine monoaldehyde) | FAD + H2O + spermine monoaldehyde => FADH2 + H+ + NH3 + spermine dialdehyde | peroxisome | 1.4.3.21, 1.4.3.22 | Aoc1 or Aoc3 or Aoc2 | 10047787, 7040832
MAR06959: N1-acetylspermine:oxygen oxidoreductase (3-acetamidopropanal-forming) | FAD + H2O + N1-acetylspermine => acetamidopropanal + FADH2 + spermidine | peroxisome | 1.5.3.13, 1.5.3.16 | Smox or Paox | 11454677, 9359869
MAR06963: N(1)-acetylpolyamine oxidase (N1,N12-diacetylspermine) | H2O + N1,N12-diacetylspermine + O2 => acetamidopropanal + H2O2 + N1-acetylspermidine | cytosol | 1.5.3.13, 1.5.3.16 | Smox or Paox | 11454677, 9359869
MAR06964: N(1)-acetylpolyamine oxidase (N1,N12-diacetylspermine) | FAD + H2O + N1,N12-diacetylspermine => acetamidopropanal + FADH2 + N1-acetylspermidine | peroxisome | 1.5.3.13, 1.5.3.16 | Smox or Paox | 11454677, 9359869
MAR06962: N1-acetylspermidine:oxygen oxidoreductase (3-acetamidopropanal-forming) | FAD + H2O + N1-acetylspermidine => acetamidopropanal + FADH2 + putrescine | peroxisome | 1.5.3.13, 1.5.3.16 | Smox or Paox | 11454677, 9359869
MAR06966: deoxyhypusine synthase (1,3-diaminopropane) | 1,3-diaminopropane + 1-pyrroline <=> dehydrospermidine | cytosol | 2.5.1.46 | Dhps | 9188485
MAR08426: L-Arginine amidinohydrolase | arginine + H2O => ornithine + urea | mitochondria | 3.5.3.1 | Arg2 | -
MAR08427: creatine kinase (creatine-phosphate) | ADP + creatine-phosphate + H+ <=> ATP + creatine | mitochondria | 2.7.3.2 | Ckm or Ckmt2 or Ckb or Ckmt1 | -
MAR08431: creatine-phosphate to creatinine conversion | creatine-phosphate => creatinine + Pi | cytosol | - | - | -
MAR08432: sarcosine dehydrogenase (sarcosine) | FAD + sarcosine + THF => 5,10-methylene-THF + FADH2 + glycine | mitochondria | 1.5.8.3 | Sardh | -
MAR08608: D-Proline:oxygen oxidoreductase | D-proline + O2 => 1-pyrroline-2-carboxylate + H+ + H2O2 | cytosol | 1.4.3.3 | Dao | -
MAR11399: L-Erythro-4-Hydroxyglutamate:2-Oxoglutarate Aminotransferase | AKG + L-erythro-4-hydroxyglutamate => 4-hydroxy-2-oxoglutarate + glutamate | cytosol | 2.6.1.1 | Got1 | 13948827
MAR03837: L-Proline:NAD+ 5-oxidoreductase | 1-pyrroline-5-carboxylate + 2 H+ + NADH => NAD+ + proline | mitochondria | 1.5.1.2 | Pycr2 or Pycr1 | -
MAR03838: L-proline:ubiquinone oxidoreductase | proline + ubiquinone => 1-pyrroline-5-carboxylate + H+ + ubiquinol | mitochondria | 1.5.5.2 | Prodh | 18506409, 28990412
MAR08609: L-Proline:NADP+ 5-oxidoreductase | 1-pyrroline-5-carboxylate + 2 H+ + NADPH => NADP+ + proline | mitochondria | 1.5.1.2 | Pycr2 or Pycr1 | -
MAR04777: L-Proline,2-oxoglutarate:oxygen oxidoreductase (4-hydroxylating) | AKG + O2 + proline => CO2 + succinate + trans-4-hydroxy-L-proline | mitochondria | 1.14.11.2 | P4ha2 or P4ha1 or P4ha3 | -
MAR04779: trans-4-Hydroxy-L-proline:NAD+ 5-oxidoreductase | NAD+ + trans-4-hydroxy-L-proline => 2 H+ + L-1-pyrroline-3-hydroxy-5-carboxylate + NADH | mitochondria | 1.5.1.2 | Pycr3 or Pycr2 or Pycr1 | 12514185, 3768405, 6250440, 675382
MAR04784: L-1-pyrroline-3-hydroxy-5-carboxylate:NAD+ oxidoreductase | 2 H2O + L-1-pyrroline-3-hydroxy-5-carboxylate + NAD+ => H+ + L-erythro-4-hydroxyglutamate + NADH | mitochondria | 1.2.1.88 | Aldh4a1 | 1286669, 15535970, 2211729
MAR04786: L-erythro-4-hydroxyglutamate:2-oxoglutarate aminotransferase | AKG + L-erythro-4-hydroxyglutamate => 4-hydroxy-2-oxoglutarate + glutamate | mitochondria | 2.6.1.1, 2.6.1.23 | Got1 or Got2 | -
MAR04787: 4-hydroxy-2-oxoglutarate glyoxylate-lyase (pyruvate-forming) | 4-hydroxy-2-oxoglutarate => glyoxalate + pyruvate | mitochondria | 4.1.3.16 | Hoga1 | -
MAR08097: L-erythro-4-Hydroxyglutamate:NAD+ oxidoreductase | 2 H+ + L-erythro-4-hydroxyglutamate + NADH <=> H2O + L-4-hydroxyglutamate semialdehyde + NAD+ | mitochondria | 1.2.1.88 | Aldh4a1 | -
MAR08096: L-1-pyrroline-3-hydroxy-5-carboxylate hydration (spontaneous) | H+ + H2O + L-1-pyrroline-3-hydroxy-5-carboxylate <=> L-4-hydroxyglutamate semialdehyde | mitochondria | - | - | -
MAR08098: D-aspartate:2-oxoglutarate aminotransferase | L-erythro-4-hydroxyglutamate + OAA => 4-hydroxy-2-oxoglutarate + aspartate | mitochondria | 2.6.1.21 | Got2 | -
MAR04785: L-1-pyrroline-3-hydroxy-5-carboxylate:NADP+ oxidoreductase | 2 H2O + L-1-pyrroline-3-hydroxy-5-carboxylate + NADP+ => H+ + L-erythro-4-hydroxyglutamate + NADPH | mitochondria | 1.2.1.88 | Aldh4a1 | 1286669, 2211729
MAR04781: trans-4-Hydroxy-L-proline:NADP+ 5-oxidoreductase | NADP+ + trans-4-hydroxy-L-proline => 2 H+ + L-1-pyrroline-3-hydroxy-5-carboxylate + NADPH | mitochondria | 1.5.1.2 | Pycr3 or Pycr2 or Pycr1 | 12514185, 3768405, 6250440, 675382
MAR20192: trans-4-Hydroxy-L-proline:ubiquinone oxidoreductase | trans-4-hydroxy-L-proline + ubiquinone => H+ + L-1-pyrroline-3-hydroxy-5-carboxylate + ubiquinol | mitochondria | 1.5.5.3 | Prodh2 | 25697095

Genes: Dao, Aldh2, Aldh1b1, Aldh4a1, P4ha1, P4hb, P4ha2, Nos2, Nos1, Nos3, Oat, Otc, Arg1, Pycr3, Pycr2, Pycr1, Prodh, Aldh18a1, Ca5b, Ca5a, Amd2, Srm, Sms, Odc1, Aoc1, Aoc3, Aoc2, Agmat, Gamt, Aldh3a2, Aldh9a1, Aldh7a1, P4ha3, Got1, Got2, Hoga1, Mtap, Sat1, Sat2, Far1, Aldh8a1, Smox, Paox, Dhps, Nags, Acy1, Arg2, Ckm, Ckmt2, Ckb, Ckmt1, Sardh, Maob, Maoa, Prodh2